A KEGG organism pathway
Organism: Ruegeria conchae (Prokaryotes > Bacteria > Alphaproteobacteria > Ruegeria)
Projected from a reference pathway through KEGG orthologs, so not all of it need apply to this organism.

Reaction sequence 1:
1) Acetyl-CoA <=> Acetyl phosphate. Acetyl-CoA + Orthophosphate <=> CoA + Acetyl phosphate (R00230, EC 2.3.1.8). Catalysed by phosphate acetyltransferase: pta (K3740_22715).
2) Acetyl phosphate <=> Acetate. ATP + Acetate <=> ADP + Acetyl phosphate (R00315, EC 2.7.2.1). Catalysed by acetate kinase: K3740_15330.

Reaction sequence 2 (genes listed for only part of it):
1) Acetyl-CoA => Pyruvate. Reaction R01196 or R10866. No gene is listed for this step.
2) Pyruvate => Phosphoenolpyruvate. ATP + Pyruvate + Orthophosphate <=> AMP + Phosphoenolpyruvate + Diphosphate (R00206, EC 2.7.9.1). Catalysed by pyruvate, orthophosphate dikinase: K3740_06490.
3) Phosphoenolpyruvate => Oxaloacetate. Reaction R00345. No gene is listed for this step.
- Alternative to steps 2-3: Pyruvate => Oxaloacetate. ATP + Pyruvate + HCO3- <=> ADP + Orthophosphate + Oxaloacetate (R00344, EC 6.4.1.1). Catalysed by pyruvate carboxylase: K3740_05215.
4) Oxaloacetate => (S)-Malate. (S)-Malate + NAD+ <=> Oxaloacetate + NADH + H+ (R00342, EC 1.1.1.37). Catalysed by malate dehydrogenase: mdh (K3740_01455).
5) (S)-Malate <=> Fumarate. (S)-Malate <=> Fumarate + H2O (R01082, EC 4.2.1.2). Catalysed by fumarate hydratase, class II: fumC (K3740_08005).
6) Fumarate <=> Succinate. Quinone + Succinate <=> Hydroquinone + Fumarate (R02164, EC 1.3.5.1). Catalysed by succinate dehydrogenase flavoprotein subunit: sdhA (K3740_01505); succinate dehydrogenase iron-sulfur subunit: K3740_01510; succinate dehydrogenase cytochrome b subunit: sdhC (K3740_01495); succinate dehydrogenase membrane anchor subunit: K3740_01500.
7) Succinate => Succinyl-CoA. ATP + Succinate + CoA <=> ADP + Orthophosphate + Succinyl-CoA (R00405, EC 6.2.1.5). Catalysed by succinyl-CoA synthetase alpha subunit: sucD (K3740_01445); succinyl-CoA synthetase beta subunit: sucC (K3740_01450).
8) Succinyl-CoA => 2-Oxoglutarate. Reaction R01197. No gene is listed for this step.
9) 2-Oxoglutarate => Isocitrate. Isocitrate + NADP+ <=> 2-Oxoglutarate + CO2 + NADPH + H+ (R00267, EC 1.1.1.42). Catalysed by isocitrate dehydrogenase: K3740_22040.
10) Isocitrate => cis-Aconitate. Isocitrate <=> cis-Aconitate + H2O (R01900, EC 4.2.1.3). Catalysed by aconitate hydratase 2 / 2-methylisocitrate dehydratase: K3740_19640; aconitate hydratase A / 2-methylisocitrate dehydratase: acnA (K3740_10710).
11) cis-Aconitate => Citrate. Citrate <=> cis-Aconitate + H2O (R01325, EC 4.2.1.3). Catalysed by aconitate hydratase 2 / 2-methylisocitrate dehydratase: K3740_19640; aconitate hydratase A / 2-methylisocitrate dehydratase: acnA.
12) Citrate => (3S)-Citryl-CoA. Reaction R01322. No gene is listed for this step.
13) (3S)-Citryl-CoA => Oxaloacetate + Acetyl-CoA. Reaction R00354. No gene is listed for this step.

Further reactions:
- Acetyl-CoA => Malonyl-CoA. ATP + Acetyl-CoA + HCO3- <=> ADP + Orthophosphate + Malonyl-CoA (R00742, EC 6.4.1.2). Catalysed by acetyl-CoA carboxylase, biotin carboxylase subunit: accC (K3740_12465); acetyl-CoA carboxylase carboxyl transferase subunit alpha: K3740_00740; acetyl-CoA carboxylase carboxyl transferase subunit beta: accD (K3740_21925); acetyl-CoA carboxylase biotin carboxyl carrier protein: accB (K3740_12460).
- (S)-Methylmalonyl-CoA => (R)-Methylmalonyl-CoA. (R)-Methylmalonyl-CoA <=> (S)-Methylmalonyl-CoA (R02765, EC 5.1.99.1). Catalysed by methylmalonyl-CoA/ethylmalonyl-CoA epimerase: mce (K3740_13250).
- (R)-Methylmalonyl-CoA <=> Succinyl-CoA (R00833, EC 5.4.99.2). Catalysed by methylmalonyl-CoA mutase: scpA (K3740_11290).
- L-Malyl-CoA <=> Acetyl-CoA + Glyoxylate (R00473, EC 4.1.3.24). Catalysed by malyl-CoA/(S)-citramalyl-CoA lyase: K3740_00765, K3740_20040.
- Propanoyl-CoA => L-erythro-3-Methylmalyl-CoA. Propanoyl-CoA + Glyoxylate <=> L-erythro-3-Methylmalyl-CoA (R00934, EC 4.1.3.24). Catalysed by malyl-CoA/(S)-citramalyl-CoA lyase: K3740_00765, K3740_20040.
- L-erythro-3-Methylmalyl-CoA => 2-Methylfumaryl-CoA. L-erythro-3-Methylmalyl-CoA <=> 2-Methylfumaryl-CoA + H2O (R05076, EC 4.2.1.148). Catalysed by 2-methylfumaryl-CoA hydratase: K3740_01485.
- (3S)-Citramalyl-CoA <=> Acetyl-CoA + Pyruvate (R00237, EC 4.1.3.25). Catalysed by malyl-CoA/(S)-citramalyl-CoA lyase: K3740_00765, K3740_20040.
- Acetoacetyl-CoA => Acetyl-CoA. 2 Acetyl-CoA <=> CoA + Acetoacetyl-CoA (R00238, EC 2.3.1.9). Catalysed by acetyl-CoA C-acetyltransferase: K3740_01325, K3740_05575, K3740_15790, K3740_19225.
- Formate + Tetrahydrofolate => 10-Formyltetrahydrofolate. Tetrahydrofolate + Formate + ATP <=> ADP + Orthophosphate + 10-Formyltetrahydrofolate (R00943, EC 6.3.4.3). Catalysed by formate--tetrahydrofolate ligase: K3740_14135, K3740_20140.
- 10-Formyltetrahydrofolate => 5,10-Methenyltetrahydrofolate. 5,10-Methenyltetrahydrofolate + H2O <=> 10-Formyltetrahydrofolate + H+ (R01655, EC 3.5.4.9). Catalysed by methylenetetrahydrofolate dehydrogenase (NADP+) / methenyltetrahydrofolate cyclohydrolase: folD (K3740_14125), folD (K3740_20130).
- 5,10-Methenyltetrahydrofolate => 5,10-Methylenetetrahydrofolate. 5,10-Methylenetetrahydrofolate + NADP+ <=> 5,10-Methenyltetrahydrofolate + NADPH (R01220, EC 1.5.1.5). Catalysed by methylenetetrahydrofolate dehydrogenase (NADP+) / methenyltetrahydrofolate cyclohydrolase: folD.
- 5,10-Methylenetetrahydrofolate => 5-Methyltetrahydrofolate. 5-Methyltetrahydrofolate + NAD+ <=> 5,10-Methylenetetrahydrofolate + NADH + H+ (R07168, EC 1.5.1.54). Catalysed by methylenetetrahydrofolate reductase (NADH): K3740_08905, metF (K3740_13130).
- Acetate => Acetyl-CoA. ATP + Acetate + CoA <=> AMP + Diphosphate + Acetyl-CoA (R00235, EC 6.2.1.1). Catalysed by acetyl-CoA synthetase: acs (K3740_07075), K3740_12045.

Name of this pathway: Carbon fixation pathways in prokaryotes - Ruegeria conchae
KEGG pathway rcon00720
Class: Metabolism > Energy metabolism

Carbon fixation is an important pathway for autotrophs living in various environments. Plants and cyanobacteria fix CO2 as organic compounds using solar energy mainly by the reductive pentose phosphate cycle (also called Calvin cycle, Calvin-Benson cycle, or Calvin-Benson-Bassham cycle). There are, at least, five additional carbon fixation pathways known to exist in autotrophic bacteria and archaea, which differ in reducing compounds, energy source, and oxygen sensitivity of enzymes. (i) The reductive citric acid cycle (Arnon-Buchanan cycle) is found in microaerophiles and anaerobes, such as green sulfur bacteria. In one complete turn of this cycle, four molecules of CO2 are fixed by the enzymes that are sensitive to oxygen, resulting in the production of one molecule of oxaloacetate, which is itself an intermediate of the cycle. (ii) The reductive acetyl-CoA pathway (Wood-Ljungdahl pathway) is found in strictly anaerobic bacteria and archaea (Proteobacteria, Planctomycetes, Spirochaetes, and Euryarchaeota), some of which are methane-forming. A bifunctional enzyme, carbon monoxide dehydrogenase/acetyl-CoA synthase, catalyzes the reactions from CO2 to CO and from CO2 to a methyl group, and then to generate acetyl-CoA. (iii) The 3-hydroxypropionate bicycle is found in some green non-sulphur bacteria of the family Chloroflexaceae. In one complete turn of this bicycle, three molecules of bicarbonate are converted into one molecule of pyruvate. In addition, this bicycle provides the secondary benefit of useful intermediates for biosynthesis: acetyl-CoA, glyoxylate, and succinyl-CoA. (iv) The hydroxypropionate-hydroxybutyrate cycle is found in aerobic Crenarchaeota, Acidianus, Metallosphaera, and Sulfolobales. Some of the intermediates and the carboxylation reactions are the same as in the 3-hydroxypropionate bicycle. One complete turn of this cycle generates two molecules of acetyl-CoA, one of which is reutilized in the the cycle and the other is removed for cell material biosynthesis. (v) The dicarboxylate-hydroxybutyrate cycle was named after its intermediates: succinate (a kind of dicarboxylate) and hydroxybutyrate. This cycle has been found only in Ignicoccus hospitals, a strictly anaerobic hyperthermophilic archaea. Recent genome study suggests that this cycle may exist in Desulfurococcales (to which Ignicoccus belongs) and Thermoproteales (a taxon close to the origin of archaea). The first half of the cycle, from acetyl-CoA to succinate-CoA, corresponds to the reductive citric acid cycle and the latter half of the cycle, from succinate-CoA to two molecules of acetyl-CoA, corresponds to the hydroxypropionate-hydroxybutyrate cycle.

Modules complete in this genome:
- Phosphate acetyltransferase-acetate kinase pathway, acetyl-CoA => acetate (M00579)
